# Lysine biosynthesis - Caballeronia cordobensis
KEGG pathway bue00300
Organism: Caballeronia cordobensis (Prokaryotes > Bacteria > Betaproteobacteria > Caballeronia)
Projected from a reference pathway through KEGG orthologs, so not all of it need apply to this organism.
Class: Metabolism > Amino acid metabolism

[Lysine biosynthesis, succinyl-DAP pathway, aspartate => lysine (module M00016, complete in this genome)]
1. L-Aspartate => 4-Phospho-L-aspartate. ATP + L-Aspartate <=> ADP + 4-Phospho-L-aspartate (R00480, EC 2.7.2.4). Catalysed by aspartate kinase: BRPE67_ACDS17780.
2. 4-Phospho-L-aspartate => L-Aspartate 4-semialdehyde. L-Aspartate 4-semialdehyde + Orthophosphate + NADP+ <=> 4-Phospho-L-aspartate + NADPH + H+ (R02291, EC 1.2.1.11). Catalysed by aspartate-semialdehyde dehydrogenase: asd (BRPE67_BCDS15560).
3. L-Aspartate 4-semialdehyde => (2S,4S)-4-Hydroxy-2,3,4,5-tetrahydrodipicolinate. L-Aspartate 4-semialdehyde + Pyruvate <=> (2S,4S)-4-Hydroxy-2,3,4,5-tetrahydrodipicolinate + H2O (R10147, EC 4.3.3.7). Catalysed by 4-hydroxy-tetrahydrodipicolinate synthase: BRPE67_CCDS09660, BRPE67_DCDS01600, dapA (BRPE67_ACDS17990), BRPE67_CCDS05940, BRPE67_BCDS01650, BRPE67_CCDS08330, BRPE67_DCDS08440, BRPE67_BCDS04940, BRPE67_BCDS03830.
4. (2S,4S)-4-Hydroxy-2,3,4,5-tetrahydrodipicolinate => 2,3,4,5-Tetrahydrodipicolinate. 2,3,4,5-Tetrahydrodipicolinate + NAD+ + H2O <=> (2S,4S)-4-Hydroxy-2,3,4,5-tetrahydrodipicolinate + NADH + H+ (R04198, EC 1.17.1.8). Catalysed by 4-hydroxy-tetrahydrodipicolinate reductase: dapB (BRPE67_ACDS22790). Alternatively: 2,3,4,5-Tetrahydrodipicolinate + NADP+ + H2O <=> (2S,4S)-4-Hydroxy-2,3,4,5-tetrahydrodipicolinate + NADPH + H+ (R04199, EC 1.17.1.8). Catalysed by 4-hydroxy-tetrahydrodipicolinate reductase: dapB.
5. 2,3,4,5-Tetrahydrodipicolinate => N-Succinyl-2-L-amino-6-oxoheptanedioate. Succinyl-CoA + 2,3,4,5-Tetrahydrodipicolinate + H2O <=> CoA + N-Succinyl-2-L-amino-6-oxoheptanedioate (R04365, EC 2.3.1.117). Catalysed by 2,3,4,5-tetrahydropyridine-2,6-dicarboxylate N-succinyltransferase: dapD (BRPE67_ACDS10820).
6. N-Succinyl-2-L-amino-6-oxoheptanedioate <=> N-Succinyl-LL-2,6-diaminoheptanedioate. N-Succinyl-LL-2,6-diaminoheptanedioate + 2-Oxoglutarate <=> N-Succinyl-2-L-amino-6-oxoheptanedioate + L-Glutamate (R04475, EC 2.6.1.17). Catalysed by acetylornithine/N-succinyldiaminopimelate aminotransferase: argD (BRPE67_ACDS05570); N-succinyldiaminopimelate aminotransferase: BRPE67_ACDS10830.
7. N-Succinyl-LL-2,6-diaminoheptanedioate => LL-2,6-Diaminoheptanedioate. N-Succinyl-LL-2,6-diaminoheptanedioate + H2O <=> Succinate + LL-2,6-Diaminoheptanedioate (R02734, EC 3.5.1.18). Catalysed by succinyl-diaminopimelate desuccinylase: BRPE67_CCDS08110, dapE (BRPE67_ACDS10800).
8. LL-2,6-Diaminoheptanedioate <=> meso-2,6-Diaminoheptanedioate (R02735, EC 5.1.1.7). Catalysed by diaminopimelate epimerase: dapF (BRPE67_ACDS27670).
9. meso-2,6-Diaminoheptanedioate => L-Lysine. meso-2,6-Diaminoheptanedioate <=> L-Lysine + CO2 (R00451, EC 4.1.1.20). Catalysed by diaminopimelate decarboxylase: lysA (BRPE67_ACDS24900).

[Further reactions]
2-Oxoadipate <=> L-2-Aminoadipate. L-2-Aminoadipate + 2-Oxoglutarate <=> 2-Oxoadipate + L-Glutamate (R01939, EC 2.6.1.39). Catalysed by 2-aminoadipate transaminase: gntR (BRPE67_ACDS07810).
meso-2,6-Diaminoheptanedioate => UDP-N-acetylmuramoyl-L-alanyl-gamma-D-glutamyl-meso-2,6-diaminopimelate. ATP + UDP-N-acetylmuramoyl-L-alanyl-D-glutamate + meso-2,6-Diaminoheptanedioate <=> ADP + Orthophosphate + UDP-N-acetylmuramoyl-L-alanyl-gamma-D-glutamyl-meso-2,6-diaminopimelate (R02788, EC 6.3.2.13). Catalysed by UDP-N-acetylmuramoyl-L-alanyl-D-glutamate--2,6-diaminopimelate ligase: murE (BRPE67_ACDS23700).
UDP-N-acetylmuramoyl-L-alanyl-gamma-D-glutamyl-meso-2,6-diaminopimelate => UDP-N-acetylmuramoyl-L-alanyl-D-glutamyl-6-carboxy-L-lysyl-D-alanyl-D-alanine. ATP + UDP-N-acetylmuramoyl-L-alanyl-gamma-D-glutamyl-meso-2,6-diaminopimelate + D-Alanyl-D-alanine <=> ADP + Orthophosphate + UDP-N-acetylmuramoyl-L-alanyl-D-glutamyl-6-carboxy-L-lysyl-D-alanyl-D-alanine (R04617, EC 6.3.2.10). Catalysed by UDP-N-acetylmuramoyl-tripeptide--D-alanyl-D-alanine ligase: BRPE67_ACDS23690.
L-Homoserine <=> L-Aspartate 4-semialdehyde. L-Homoserine + NAD+ <=> L-Aspartate 4-semialdehyde + NADH + H+ (R01773, EC 1.1.1.3). Catalysed by homoserine dehydrogenase: BRPE67_ACDS12270.
L-Homoserine <=> L-Aspartate 4-semialdehyde. L-Homoserine + NADP+ <=> L-Aspartate 4-semialdehyde + NADPH + H+ (R01775, EC 1.1.1.3). Catalysed by homoserine dehydrogenase: BRPE67_ACDS12270.

[Modules complete in this genome]
Lysine biosynthesis, succinyl-DAP pathway, aspartate => lysine (M00016)
